FAD biosynthesis in Sinomicrobium pectinilyticum

Class: Cofactor biosynthesis. Proteins placed by automatic annotation (unreviewed entries).

Sub-pathway: FAD from FMN
Step 1 of 1: FAD synthase (EC 2.7.7.2); riboflavin kinase (EC 2.7.1.26). Genes: ED312_02045 (A0A3N0F052)
  FMN + ATP + H(+) = FAD + diphosphate [RHEA:17237]
  riboflavin + ATP = FMN + ADP + H(+) [RHEA:14357]
